Tricarboxylic acid cycle in Haematobacter massiliensis

Class: Carbohydrate metabolism. Proteins placed by automatic annotation (unreviewed entries).

Sub-pathway: isocitrate from oxaloacetate
Step 1 of 2: citrate synthase (unknown stereospecificity) (EC 2.3.3.16); citrate (Si)-synthase (EC 2.3.3.1). Genes: gltA (CN97_01465, A0A086XZE9)
  oxaloacetate + acetyl-CoA + H2O = citrate + CoA + H(+) [RHEA:16845]
Step 2 of 2: aconitate hydratase (EC 4.2.1.3); 2-methylisocitrate dehydratase (EC 4.2.1.99). Genes: CN97_04830 (A0A086YBV7)
  citrate = D-threo-isocitrate [RHEA:10336]
  (2S,3R)-3-hydroxybutane-1,2,3-tricarboxylate = 2-methyl-cis-aconitate + H2O [RHEA:17941]

Sub-pathway: succinate from succinyl-CoA (ligase route)
Step 1 of 1: succinate--CoA ligase (ADP-forming) (EC 6.2.1.5); succinate--CoA ligase (GDP-forming) (EC 6.2.1.4). Genes: sucD (CN97_10375, A0A086YAV3)
  succinate + ATP + CoA = succinyl-CoA + ADP + phosphate [RHEA:17661]
  GTP + succinate + CoA = succinyl-CoA + GDP + phosphate [RHEA:22120]
Step 1 of 1: succinate--CoA ligase (ADP-forming) (EC 6.2.1.5); succinate--CoA ligase (GDP-forming) (EC 6.2.1.4); malate--CoA ligase (EC 6.2.1.9). Genes: sucC (CN97_10380, A0A086YAV4)
  succinate + ATP + CoA = succinyl-CoA + ADP + phosphate [RHEA:17661]
  GTP + succinate + CoA = succinyl-CoA + GDP + phosphate [RHEA:22120]
  (S)-malate + ATP + CoA = (S)-malyl-CoA + ADP + phosphate [RHEA:26193]

Sub-pathway: fumarate from succinate (eukaryal route)
Step 1 of 1: succinate dehydrogenase (EC 1.3.5.1). Genes: CN97_10415 (A0A086YAW1), CN97_10425 (A0A086YAW3)
  a quinone + succinate = fumarate + a quinol [RHEA:40523]

Sub-pathway: (S)-malate from fumarate
Step 1 of 1: fumarate hydratase (EC 4.2.1.2). Genes: fumC (CN97_04790, A0A086YBV1)
  (S)-malate = fumarate + H2O [RHEA:12460]

Not placed at a step:
Other members. Genes: CN97_10410 (A0A086YAW0)
